L-lysine biosynthesis via DAP pathway in Nitrososphaera viennensis EN76

Class: Amino-acid biosynthesis. Proteins placed by automatic annotation (unreviewed entries).

Sub-pathway: (S)-tetrahydrodipicolinate from L-aspartate
Step 1 of 4: aspartate kinase (EC 2.7.2.4). Genes: thrA (NVIE_027070, A0A060HPC4)
  L-aspartate + ATP = 4-phospho-L-aspartate + ADP [RHEA:23776]

Not placed at a step:
Other members. Genes: asd (NVIE_024340, A0A060HJF8)
